A KEGG organism pathway
Organism: Moorena producens (Prokaryotes > Bacteria > Cyanobacteriota > Moorena)
Projected from a reference pathway through KEGG orthologs, so not all of it need apply to this organism.

Reaction sequence 1
1) Acetyl-[acyl-carrier protein] + Malonyl-[acyl-carrier protein] => Acetoacetyl-[acp]. Acetyl-[acyl-carrier protein] + Malonyl-[acyl-carrier protein] <=> Acetoacetyl-[acp] + CO2 + Acyl-carrier protein (R04355, EC 2.3.1.179). Catalysed by 3-oxoacyl-[acyl-carrier-protein] synthase II: BJP34_21280, BJP34_06550.
2) Acetoacetyl-[acp] <=> (3R)-3-Hydroxybutanoyl-[acyl-carrier protein]. (3R)-3-Hydroxybutanoyl-[acyl-carrier protein] + NADP+ <=> Acetoacetyl-[acp] + NADPH + H+ (R04533, EC 1.1.1.100). Catalysed by 3-oxoacyl-[acyl-carrier protein] reductase: BJP34_08435, BJP34_24735.
3) (3R)-3-Hydroxybutanoyl-[acyl-carrier protein] <=> But-2-enoyl-[acyl-carrier protein]. (3R)-3-Hydroxybutanoyl-[acyl-carrier protein] <=> But-2-enoyl-[acyl-carrier protein] + H2O (R04428, EC 4.2.1.59). Catalysed by 3-hydroxyacyl-[acyl-carrier-protein] dehydratase: BJP34_27395.
4) But-2-enoyl-[acyl-carrier protein] <=> Butyryl-[acp]. Butyryl-[acp] + NAD+ <=> But-2-enoyl-[acyl-carrier protein] + NADH + H+ (R04429, EC 1.3.1.9). Catalysed by enoyl-[acyl-carrier protein] reductase I: BJP34_05755. Alternatively: Butyryl-[acp] + NADP+ <=> But-2-enoyl-[acyl-carrier protein] + NADPH + H+ (R04430, EC 1.3.1.10). Catalysed by enoyl-[acyl-carrier protein] reductase I: BJP34_05755.
5) Butyryl-[acp] + Malonyl-[acyl-carrier protein] => 3-Oxohexanoyl-[acp]. Butyryl-[acp] + Malonyl-[acyl-carrier protein] <=> 3-Oxohexanoyl-[acp] + CO2 + Acyl-carrier protein (R04952, EC 2.3.1.179). Catalysed by 3-oxoacyl-[acyl-carrier-protein] synthase II: BJP34_21280, BJP34_06550.
6) 3-Oxohexanoyl-[acp] <=> (3R)-3-Hydroxyhexanoyl-[acyl-carrier protein]. (3R)-3-Hydroxyhexanoyl-[acyl-carrier protein] + NADP+ <=> 3-Oxohexanoyl-[acp] + NADPH + H+ (R04953, EC 1.1.1.100). Catalysed by 3-oxoacyl-[acyl-carrier protein] reductase: BJP34_08435, BJP34_24735.
7) (3R)-3-Hydroxyhexanoyl-[acyl-carrier protein] <=> trans-Hex-2-enoyl-[acp]. (3R)-3-Hydroxyhexanoyl-[acyl-carrier protein] <=> trans-Hex-2-enoyl-[acp] + H2O (R04954, EC 4.2.1.59). Catalysed by 3-hydroxyacyl-[acyl-carrier-protein] dehydratase: BJP34_27395.
8) trans-Hex-2-enoyl-[acp] <=> Hexanoyl-[acp]. Hexanoyl-[acp] + NAD+ <=> trans-Hex-2-enoyl-[acp] + NADH + H+ (R04955, EC 1.3.1.9). Catalysed by enoyl-[acyl-carrier protein] reductase I: BJP34_05755. Alternatively: Hexanoyl-[acp] + NADP+ <=> trans-Hex-2-enoyl-[acp] + NADPH + H+ (R04956, EC 1.3.1.10). Catalysed by enoyl-[acyl-carrier protein] reductase I: BJP34_05755.
9) Hexanoyl-[acp] + Malonyl-[acyl-carrier protein] => 3-Oxooctanoyl-[acp]. Hexanoyl-[acp] + Malonyl-[acyl-carrier protein] <=> 3-Oxooctanoyl-[acp] + CO2 + Acyl-carrier protein (R04957, EC 2.3.1.179). Catalysed by 3-oxoacyl-[acyl-carrier-protein] synthase II: BJP34_21280, BJP34_06550.
10) 3-Oxooctanoyl-[acp] <=> (3R)-3-Hydroxyoctanoyl-[acyl-carrier protein]. (3R)-3-Hydroxyoctanoyl-[acyl-carrier protein] + NADP+ <=> 3-Oxooctanoyl-[acp] + NADPH + H+ (R04536, EC 1.1.1.100). Catalysed by 3-oxoacyl-[acyl-carrier protein] reductase: BJP34_08435, BJP34_24735.
11) (3R)-3-Hydroxyoctanoyl-[acyl-carrier protein] <=> trans-Oct-2-enoyl-[acp]. (3R)-3-Hydroxyoctanoyl-[acyl-carrier protein] <=> trans-Oct-2-enoyl-[acp] + H2O (R04537, EC 4.2.1.59). Catalysed by 3-hydroxyacyl-[acyl-carrier-protein] dehydratase: BJP34_27395.
12) trans-Oct-2-enoyl-[acp] <=> Octanoyl-[acp]. Octanoyl-[acp] + NAD+ <=> trans-Oct-2-enoyl-[acp] + NADH + H+ (R04958, EC 1.3.1.9). Catalysed by enoyl-[acyl-carrier protein] reductase I: BJP34_05755. Alternatively: Octanoyl-[acp] + NADP+ <=> trans-Oct-2-enoyl-[acp] + NADPH + H+ (R04959, EC 1.3.1.10). Catalysed by enoyl-[acyl-carrier protein] reductase I: BJP34_05755.
13) Octanoyl-[acp] + Malonyl-[acyl-carrier protein] => 3-Oxodecanoyl-[acp]. Octanoyl-[acp] + Malonyl-[acyl-carrier protein] <=> 3-Oxodecanoyl-[acp] + CO2 + Acyl-carrier protein (R04960, EC 2.3.1.179). Catalysed by 3-oxoacyl-[acyl-carrier-protein] synthase II: BJP34_21280, BJP34_06550.
14) 3-Oxodecanoyl-[acp] <=> (3R)-3-Hydroxydecanoyl-[acyl-carrier protein]. (3R)-3-Hydroxydecanoyl-[acyl-carrier protein] + NADP+ <=> 3-Oxodecanoyl-[acp] + NADPH (R04534, EC 1.1.1.100). Catalysed by 3-oxoacyl-[acyl-carrier protein] reductase: BJP34_08435, BJP34_24735.
15) (3R)-3-Hydroxydecanoyl-[acyl-carrier protein] <=> trans-Dec-2-enoyl-[acp]. (3R)-3-Hydroxydecanoyl-[acyl-carrier protein] <=> trans-Dec-2-enoyl-[acp] + H2O (R04535, EC 4.2.1.59). Catalysed by 3-hydroxyacyl-[acyl-carrier-protein] dehydratase: BJP34_27395.
16) trans-Dec-2-enoyl-[acp] <=> Decanoyl-[acp]. Decanoyl-[acp] + NAD+ <=> trans-Dec-2-enoyl-[acp] + NADH + H+ (R04961, EC 1.3.1.9). Catalysed by enoyl-[acyl-carrier protein] reductase I: BJP34_05755. Alternatively: Decanoyl-[acp] + NADP+ <=> trans-Dec-2-enoyl-[acp] + NADPH + H+ (R04962, EC 1.3.1.10). Catalysed by enoyl-[acyl-carrier protein] reductase I: BJP34_05755.
17) Decanoyl-[acp] + Malonyl-[acyl-carrier protein] => 3-Oxododecanoyl-[acp]. Decanoyl-[acp] + Malonyl-[acyl-carrier protein] <=> 3-Oxododecanoyl-[acp] + CO2 + Acyl-carrier protein (R04963, EC 2.3.1.179). Catalysed by 3-oxoacyl-[acyl-carrier-protein] synthase II: BJP34_21280, BJP34_06550.
18) 3-Oxododecanoyl-[acp] <=> (3R)-3-Hydroxydodecanoyl-[acyl-carrier protein]. (3R)-3-Hydroxydodecanoyl-[acyl-carrier protein] + NADP+ <=> 3-Oxododecanoyl-[acp] + NADPH + H+ (R04964, EC 1.1.1.100). Catalysed by 3-oxoacyl-[acyl-carrier protein] reductase: BJP34_08435, BJP34_24735.
19) (3R)-3-Hydroxydodecanoyl-[acyl-carrier protein] <=> trans-Dodec-2-enoyl-[acp]. (3R)-3-Hydroxydodecanoyl-[acyl-carrier protein] <=> trans-Dodec-2-enoyl-[acp] + H2O (R04965, EC 4.2.1.59). Catalysed by 3-hydroxyacyl-[acyl-carrier-protein] dehydratase: BJP34_27395.
20) trans-Dodec-2-enoyl-[acp] <=> Dodecanoyl-[acyl-carrier protein]. Dodecanoyl-[acyl-carrier protein] + NAD+ <=> trans-Dodec-2-enoyl-[acp] + NADH + H+ (R04724, EC 1.3.1.9). Catalysed by enoyl-[acyl-carrier protein] reductase I: BJP34_05755. Alternatively: Dodecanoyl-[acyl-carrier protein] + NADP+ <=> trans-Dodec-2-enoyl-[acp] + NADPH + H+ (R04725, EC 1.3.1.10). Catalysed by enoyl-[acyl-carrier protein] reductase I: BJP34_05755.
21) Dodecanoyl-[acyl-carrier protein] + Malonyl-[acyl-carrier protein] => 3-Oxotetradecanoyl-[acp]. Dodecanoyl-[acyl-carrier protein] + Malonyl-[acyl-carrier protein] <=> 3-Oxotetradecanoyl-[acp] + CO2 + Acyl-carrier protein (R04726, EC 2.3.1.179). Catalysed by 3-oxoacyl-[acyl-carrier-protein] synthase II: BJP34_21280, BJP34_06550.
22) 3-Oxotetradecanoyl-[acp] <=> (3R)-3-Hydroxytetradecanoyl-[acyl-carrier protein]. (3R)-3-Hydroxytetradecanoyl-[acyl-carrier protein] + NADP+ <=> 3-Oxotetradecanoyl-[acp] + NADPH + H+ (R04566, EC 1.1.1.100). Catalysed by 3-oxoacyl-[acyl-carrier protein] reductase: BJP34_08435, BJP34_24735.
23) (3R)-3-Hydroxytetradecanoyl-[acyl-carrier protein] <=> trans-Tetradec-2-enoyl-[acp]. (3R)-3-Hydroxytetradecanoyl-[acyl-carrier protein] <=> trans-Tetradec-2-enoyl-[acp] + H2O (R04568, EC 4.2.1.59). Catalysed by 3-hydroxyacyl-[acyl-carrier-protein] dehydratase: BJP34_27395.
24) trans-Tetradec-2-enoyl-[acp] <=> Tetradecanoyl-[acp]. Tetradecanoyl-[acp] + NAD+ <=> trans-Tetradec-2-enoyl-[acp] + NADH + H+ (R04966, EC 1.3.1.9). Catalysed by enoyl-[acyl-carrier protein] reductase I: BJP34_05755. Alternatively: Tetradecanoyl-[acp] + NADP+ <=> trans-Tetradec-2-enoyl-[acp] + NADPH + H+ (R04967, EC 1.3.1.10). Catalysed by enoyl-[acyl-carrier protein] reductase I: BJP34_05755.
25) Tetradecanoyl-[acp] + Malonyl-[acyl-carrier protein] => 3-Oxohexadecanoyl-[acp]. Tetradecanoyl-[acp] + Malonyl-[acyl-carrier protein] <=> 3-Oxohexadecanoyl-[acp] + CO2 + Acyl-carrier protein (R04968, EC 2.3.1.179). Catalysed by 3-oxoacyl-[acyl-carrier-protein] synthase II: BJP34_21280, BJP34_06550.
26) 3-Oxohexadecanoyl-[acp] <=> (3R)-3-Hydroxypalmitoyl-[acyl-carrier protein]. (3R)-3-Hydroxypalmitoyl-[acyl-carrier protein] + NADP+ <=> 3-Oxohexadecanoyl-[acp] + NADPH + H+ (R04543, EC 1.1.1.100). Catalysed by 3-oxoacyl-[acyl-carrier protein] reductase: BJP34_08435, BJP34_24735.
27) (3R)-3-Hydroxypalmitoyl-[acyl-carrier protein] <=> trans-Hexadec-2-enoyl-[acp]. (3R)-3-Hydroxypalmitoyl-[acyl-carrier protein] <=> trans-Hexadec-2-enoyl-[acp] + H2O (R04544, EC 4.2.1.59). Catalysed by 3-hydroxyacyl-[acyl-carrier-protein] dehydratase: BJP34_27395.
28) trans-Hexadec-2-enoyl-[acp] <=> Hexadecanoyl-[acp]. Hexadecanoyl-[acp] + NAD+ <=> trans-Hexadec-2-enoyl-[acp] + NADH + H+ (R04969, EC 1.3.1.9). Catalysed by enoyl-[acyl-carrier protein] reductase I: BJP34_05755. Alternatively: Hexadecanoyl-[acp] + NADP+ <=> trans-Hexadec-2-enoyl-[acp] + NADPH + H+ (R04970, EC 1.3.1.10). Catalysed by enoyl-[acyl-carrier protein] reductase I: BJP34_05755.

Reaction sequence 2 (genes listed for only part of it)
1) Acetyl-CoA <=> Malonyl-CoA. ATP + Acetyl-CoA + HCO3- <=> ADP + Orthophosphate + Malonyl-CoA (R00742, EC 6.4.1.2). Catalysed by acetyl-CoA carboxylase, biotin carboxylase subunit: BJP34_34350; acetyl-CoA carboxylase carboxyl transferase subunit alpha: BJP34_07675; acetyl-CoA carboxylase carboxyl transferase subunit beta: BJP34_32165; acetyl-CoA carboxylase biotin carboxyl carrier protein: BJP34_21610.
2) Malonyl-CoA => Malonyl-[acyl-carrier protein]. Malonyl-CoA + Acyl-carrier protein <=> CoA + Malonyl-[acyl-carrier protein] (R01626, EC 2.3.1.39). Catalysed by [acyl-carrier-protein] S-malonyltransferase: BJP34_34065.
3) From the substrate of step 1: Acetyl-CoA => Acetyl-[acyl-carrier protein]. Reaction R01624. No gene is listed for this step.
4) Acetyl-[acyl-carrier protein] + Malonyl-[acyl-carrier protein] => Acetoacetyl-[acp]. Reaction R04355 (BJP34_21280, BJP34_06550), as in step 1 of reaction sequence 1.
Alternative to steps 3-4: Acetyl-CoA + Malonyl-[acyl-carrier protein] => Acetoacetyl-[acp]. Acetyl-CoA + Malonyl-[acyl-carrier protein] <=> Acetoacetyl-[acp] + CoA + CO2 (R10707, EC 2.3.1.180). Catalysed by 3-oxoacyl-[acyl-carrier-protein] synthase III: BJP34_22660, BJP34_02175.

Further reactions
Hexadecanoic acid => Palmitoyl-CoA. ATP + Hexadecanoic acid + CoA <=> AMP + Palmitoyl-CoA + Diphosphate (R01280, EC 6.2.1.3). Catalysed by long-chain-fatty-acid---CoA ligase: BJP34_05390.
Acyl-[acyl-carrier protein] + Malonyl-[acyl-carrier protein] => 3-Oxoacyl-[acyl-carrier protein]. Acyl-[acyl-carrier protein] + Malonyl-[acyl-carrier protein] <=> 3-Oxoacyl-[acyl-carrier protein] + CO2 + Acyl-carrier protein (R02768, EC 2.3.1.179). Catalysed by 3-oxoacyl-[acyl-carrier-protein] synthase II: BJP34_21280, BJP34_06550.
3-Oxoacyl-[acyl-carrier protein] <=> (3R)-3-Hydroxyacyl-[acyl-carrier protein]. (3R)-3-Hydroxyacyl-[acyl-carrier protein] + NADP+ <=> 3-Oxoacyl-[acyl-carrier protein] + NADPH + H+ (R02767, EC 1.1.1.100). Catalysed by 3-oxoacyl-[acyl-carrier protein] reductase: BJP34_08435, BJP34_24735.
(3R)-3-Hydroxyacyl-[acyl-carrier protein] <=> trans-2,3-Dehydroacyl-[acyl-carrier protein]. (3R)-3-Hydroxyacyl-[acyl-carrier protein] <=> trans-2,3-Dehydroacyl-[acyl-carrier protein] + H2O (R10208, EC 4.2.1.59). Catalysed by 3-hydroxyacyl-[acyl-carrier-protein] dehydratase: BJP34_27395.
trans-2,3-Dehydroacyl-[acyl-carrier protein] <=> Acyl-[acyl-carrier protein]. Acyl-[acyl-carrier protein] + NAD+ <=> trans-2,3-Dehydroacyl-[acyl-carrier protein] + NADH + H+ (R01403, EC 1.3.1.9). Catalysed by enoyl-[acyl-carrier protein] reductase I: BJP34_05755.
trans-2,3-Dehydroacyl-[acyl-carrier protein] <=> Acyl-[acyl-carrier protein]. Acyl-[acyl-carrier protein] + NADP+ <=> trans-2,3-Dehydroacyl-[acyl-carrier protein] + NADPH + H+ (R01404, EC 1.3.1.10). Catalysed by enoyl-[acyl-carrier protein] reductase I: BJP34_05755.
Hexadecanoyl-[acp] + Malonyl-[acyl-carrier protein] => 3-Oxostearoyl-[acp]. Hexadecanoyl-[acp] + Malonyl-[acyl-carrier protein] <=> 3-Oxostearoyl-[acp] + Acyl-carrier protein + CO2 (R07762, EC 2.3.1.179). Catalysed by 3-oxoacyl-[acyl-carrier-protein] synthase II: BJP34_21280, BJP34_06550.
3-Oxostearoyl-[acp] <=> (3R)-3-Hydroxyoctadecanoyl-[acyl-carrier protein]. 3-Oxostearoyl-[acp] + NADPH + H+ <=> (3R)-3-Hydroxyoctadecanoyl-[acyl-carrier protein] + NADP+ (R07763, EC 1.1.1.100). Catalysed by 3-oxoacyl-[acyl-carrier protein] reductase: BJP34_08435, BJP34_24735.
(3R)-3-Hydroxyoctadecanoyl-[acyl-carrier protein] <=> (2E)-Octadecenoyl-[acp]. (3R)-3-Hydroxyoctadecanoyl-[acyl-carrier protein] <=> (2E)-Octadecenoyl-[acp] + H2O (R07764, EC 2.3.1.-, 4.2.1.-). Catalysed by 3-hydroxyacyl-[acyl-carrier-protein] dehydratase: BJP34_27395.
(2E)-Octadecenoyl-[acp] <=> Octadecanoyl-[acyl-carrier protein]. (2E)-Octadecenoyl-[acp] + NADH + H+ <=> Octadecanoyl-[acyl-carrier protein] + NAD+ (R07765, EC 1.3.1.9). Catalysed by enoyl-[acyl-carrier protein] reductase I: BJP34_05755.
Long-chain fatty acid => Long-chain acyl-CoA. ATP + Long-chain fatty acid + CoA <=> AMP + Diphosphate + Long-chain acyl-CoA (R00390, EC 6.2.1.3). Catalysed by long-chain-fatty-acid---CoA ligase: BJP34_05390.

Other genes on the map
BJP34_21285: acyl carrier protein [K02078]
BJP34_10265: acyl carrier protein [K02078]
BJP34_10295: acyl carrier protein [K02078]

This pathway is Fatty acid biosynthesis - Moorena producens.
KEGG pathway mpro00061
Class: Metabolism > Lipid metabolism

Modules complete in this genome
beta-Oxidation, acyl-CoA synthesis (M00086)
Fatty acid biosynthesis, initiation (M00082)
Fatty acid biosynthesis, elongation (M00083)
